EMBL GEMs Bacillus beveridgei MLTeJB: Cysteine Metabolism
Organism: Bacillus beveridgei MLTeJB
10 reactions and 12 genes.
The model file names no subsystems; reactions are grouped by the subsystem or pathway that their identifiers have in BiGG, VMH, KEGG or MetaCyc, so a group may be only a fragment of its pathway.

1. Alanyl aminopeptidase (cys-gly), EC 3.4.13.18
   Cys-Gly + H2O => L-Cysteine + Glycine  (cytosol)
   Genes: WP_069364581.1 or WP_069364756.1

2. Cysteine Desulfhydrase, EC 4.4.1.8
   L-Cysteine + H2O => Hydrogen sulfide + Ammonium + Pyruvate  (cytosol)
   Genes: WP_069364955.1 or WP_069366031.1

3. Cysteine synthase, EC 2.5.1.65
   O-Acetyl-L-serine + Hydrogen sulfide => Acetate + L-Cysteine + H+  (cytosol)
   Genes: WP_084007200.1

4. Cysteine desulfurase
   L-Cysteine => L-Alanine + Sulfur  (cytosol)
   Genes: WP_069364581.1

5. Sulfate adenyltransferase, EC 2.7.7.4
   ATP + GTP + H2O + Sulfate => Adenosine 5'-phosphosulfate + GDP + Phosphate + Diphosphate  (cytosol)
   Genes: WP_069366434.1

6. Adenylyl-sulfate kinase, EC 2.7.1.25
   Adenosine 5'-phosphosulfate + ATP => ADP + H+ + 3'-Phosphoadenylyl sulfate  (cytosol)
   Genes: WP_069363800.1

7. Phosphoadenylyl-sulfate reductase (thioredoxin), EC 1.8.4.8
   3'-Phosphoadenylyl sulfate + Reduced thioredoxin => 2 H+ + Adenosine 3',5'-bisphosphate + Sulfite + Oxidized thioredoxin  (cytosol)
   Genes: WP_069364415.1

8. 3',5'-bisphosphate nucleotidase, EC 3.1.3.7
   H2O + Adenosine 3',5'-bisphosphate => AMP + Phosphate  (cytosol)

9. Serine O-acetyltransferase, EC 2.3.1.30
   Acetyl-CoA + L-Serine <=> O-Acetyl-L-serine + CoA  (cytosol)
   Genes: WP_069365335.1 or WP_069366452.1

10. O-acetyl-L-serine sulfhydrylase, EC 2.5.1.47
   O-Acetyl-L-serine + Thiosulfate => Acetate + S-Sulfo-L-cysteine  (cytosol)
   Genes: WP_069365196.1 or WP_069366088.1